Organism: Enterococcus caccae ATCC BAA-1240. Proteins placed by automatic annotation (unreviewed entries).

Sub-pathway: chorismate from D-erythrose 4-phosphate and phosphoenolpyruvate
Step 1 of 7: 3-deoxy-7-phosphoheptulonate synthase (EC 2.5.1.54). Genes: UC7_02455 (R3W960)
  D-erythrose 4-phosphate + phosphoenolpyruvate + H2O = 7-phospho-2-dehydro-3-deoxy-D-arabino-heptonate + phosphate [RHEA:14717]
Step 2 of 7: 3-dehydroquinate synthase (EC 4.2.3.4). Genes: aroB (UC7_02375, R3W8Z2)
  7-phospho-2-dehydro-3-deoxy-D-arabino-heptonate = 3-dehydroquinate + phosphate [RHEA:21968]
Step 3 of 7: 3-dehydroquinate dehydratase (EC 4.2.1.10). Genes: aroD (UC7_02294, R3WQY8)
  3-dehydroquinate = 3-dehydroshikimate + H2O [RHEA:21096]
Step 4 of 7: shikimate dehydrogenase (NADP(+)) (EC 1.1.1.25); quinate/shikimate dehydrogenase [NAD(P)(+)] (EC 1.1.1.282); quinate/shikimate dehydrogenase (NAD(+)) (EC 1.1.1.24). Genes: aroE (UC7_02292, R3TSV1)
  shikimate + NADP(+) = 3-dehydroshikimate + NADPH + H(+) [RHEA:17737]
  shikimate + NAD(+) = 3-dehydroshikimate + NADH + H(+) [RHEA:17741]
  L-quinate + NAD(+) = 3-dehydroquinate + NADH + H(+) [RHEA:22364]
Step 4 of 7: shikimate dehydrogenase (NADP(+)) (EC 1.1.1.25); quinate/shikimate dehydrogenase [NAD(P)(+)] (EC 1.1.1.282); quinate/shikimate dehydrogenase (NAD(+)) (EC 1.1.1.24). Genes: aroE (UC7_02373, R3TRW3)
  shikimate + NADP(+) = 3-dehydroshikimate + NADPH + H(+) [RHEA:17737]
  L-quinate + NAD(+) = 3-dehydroquinate + NADH + H(+) [RHEA:22364]
  shikimate + NAD(+) = 3-dehydroshikimate + NADH + H(+) [RHEA:17741]
Step 5 of 7: shikimate kinase (EC 2.7.1.71). Genes: aroK (UC7_02379, R3WR78)
  shikimate + ATP = 3-phosphoshikimate + ADP + H(+) [RHEA:13121]
Step 6 of 7: 3-phosphoshikimate 1-carboxyvinyltransferase (EC 2.5.1.19). Genes: aroA (UC7_02378, R3TRX1)
  3-phosphoshikimate + phosphoenolpyruvate = 5-O-(1-carboxyvinyl)-3-phosphoshikimate + phosphate [RHEA:21256]
Step 7 of 7: chorismate synthase (EC 4.2.3.5). Genes: aroC (UC7_02376, R3WA41)
  5-O-(1-carboxyvinyl)-3-phosphoshikimate = chorismate + phosphate [RHEA:21020]

Pathway: chorismate biosynthesis (metabolic intermediate biosynthesis) in Enterococcus caccae ATCC BAA-1240.
